# Aminoacyl-tRNA biosynthesis - Thermochaetoides thermophila
KEGG pathway cthr00970
Organism: Thermochaetoides thermophila (Eukaryotes > Fungi > Ascomycetes > Sordariomycetes)
Genes are placed on KEGG's reference pathway by orthology. The organism may not use every step.
Class: Genetic Information Processing > Translation

## Reactions
* L-Tyrosine => L-Tyrosyl-tRNA(Tyr). ATP + L-Tyrosine + tRNA(Tyr) <=> AMP + Diphosphate + L-Tyrosyl-tRNA(Tyr) (R02918, EC 6.1.1.1). Catalysed by tyrosyl-tRNA synthetase: CTHT_0045260, CTHT_0059090.
* L-Alanine => L-Alanyl-tRNA. ATP + L-Alanine + tRNA(Ala) <=> AMP + Diphosphate + L-Alanyl-tRNA (R03038, EC 6.1.1.7). Catalysed by alanyl-tRNA synthetase: CTHT_0060890.
* L-Arginine => L-Arginyl-tRNA(Arg). ATP + L-Arginine + tRNA(Arg) <=> AMP + Diphosphate + L-Arginyl-tRNA(Arg) (R03646, EC 6.1.1.19). Catalysed by arginyl-tRNA synthetase: CTHT_0039930.
* L-Asparagine => L-Asparaginyl-tRNA(Asn). ATP + L-Asparagine + tRNA(Asn) <=> AMP + Diphosphate + L-Asparaginyl-tRNA(Asn) (R03648, EC 6.1.1.22). Catalysed by asparaginyl-tRNA synthetase: CTHT_0017050, CTHT_0069950.
* L-Asparaginyl-tRNA(Asn) => L-Aspartyl-tRNA(Asn). L-Asparaginyl-tRNA(Asn) + L-Glutamate + Orthophosphate + ADP <=> L-Aspartyl-tRNA(Asn) + L-Glutamine + ATP + H2O (R04212, EC 6.3.5.6). Catalysed by aspartyl-tRNA(Asn)/glutamyl-tRNA(Gln) amidotransferase subunit A: CTHT_0013200; aspartyl-tRNA(Asn)/glutamyl-tRNA(Gln) amidotransferase subunit B: CTHT_0000490.
* L-Cysteine => L-Cysteinyl-tRNA(Cys). ATP + L-Cysteine + tRNA(Cys) <=> AMP + Diphosphate + L-Cysteinyl-tRNA(Cys) (R03650, EC 6.1.1.16). Catalysed by cysteinyl-tRNA synthetase: CTHT_0064250.
* L-Glutamine => Glutaminyl-tRNA. ATP + L-Glutamine + tRNA(Gln) <=> AMP + Diphosphate + Glutaminyl-tRNA (R03652, EC 6.1.1.18). Catalysed by glutaminyl-tRNA synthetase: CTHT_0030930.
* Glutaminyl-tRNA => L-Glutamyl-tRNA(Gln). Glutaminyl-tRNA + L-Glutamate + Orthophosphate + ADP <=> L-Glutamyl-tRNA(Gln) + L-Glutamine + ATP + H2O (R03905, EC 6.3.5.7). Catalysed by aspartyl-tRNA(Asn)/glutamyl-tRNA(Gln) amidotransferase subunit A: CTHT_0013200; aspartyl-tRNA(Asn)/glutamyl-tRNA(Gln) amidotransferase subunit B: CTHT_0000490.
* Glycine => Glycyl-tRNA(Gly). ATP + Glycine + tRNA(Gly) <=> AMP + Diphosphate + Glycyl-tRNA(Gly) (R03654, EC 6.1.1.14). Catalysed by glycyl-tRNA synthetase: CTHT_0023340.
* L-Histidine => L-Histidyl-tRNA(His). ATP + L-Histidine + tRNA(His) <=> AMP + Diphosphate + L-Histidyl-tRNA(His) (R03655, EC 6.1.1.21). Catalysed by histidyl-tRNA synthetase: CTHT_0057790.
* L-Isoleucine => L-Isoleucyl-tRNA(Ile). ATP + L-Isoleucine + tRNA(Ile) <=> AMP + Diphosphate + L-Isoleucyl-tRNA(Ile) (R03656, EC 6.1.1.5). Catalysed by isoleucyl-tRNA synthetase: CTHT_0007350, CTHT_0073700.
* L-Leucine => L-Leucyl-tRNA. ATP + L-Leucine + tRNA(Leu) <=> AMP + Diphosphate + L-Leucyl-tRNA (R03657, EC 6.1.1.4). Catalysed by leucyl-tRNA synthetase: CTHT_0015400, CTHT_0067600.
* L-Lysine => L-Lysyl-tRNA. ATP + L-Lysine + tRNA(Lys) <=> AMP + Diphosphate + L-Lysyl-tRNA (R03658, EC 6.1.1.6). Catalysed by lysyl-tRNA synthetase, class II: CTHT_0044380, CTHT_0073570.
* L-Methionine => L-Methionyl-tRNA. ATP + L-Methionine + tRNA(Met) <=> AMP + Diphosphate + L-Methionyl-tRNA (R03659, EC 6.1.1.10). Catalysed by methionyl-tRNA synthetase: CTHT_0026690, CTHT_0061510.
* L-Methionyl-tRNA + 10-Formyltetrahydrofolate <=> Tetrahydrofolate + N-Formylmethionyl-tRNA (R03940, EC 2.1.2.9). Catalysed by methionyl-tRNA formyltransferase: CTHT_0063170.
* L-Phenylalanine => L-Phenylalanyl-tRNA(Phe). ATP + L-Phenylalanine + tRNA(Phe) <=> AMP + Diphosphate + L-Phenylalanyl-tRNA(Phe) (R03660, EC 6.1.1.20). Catalysed by phenylalanyl-tRNA synthetase alpha chain: CTHT_0016030, CTHT_0027130; phenylalanyl-tRNA synthetase beta chain: CTHT_0024970.
* L-Proline => L-Prolyl-tRNA(Pro). ATP + L-Proline + tRNA(Pro) <=> AMP + Diphosphate + L-Prolyl-tRNA(Pro) (R03661, EC 6.1.1.15). Catalysed by prolyl-tRNA synthetase: CTHT_0036140.
* L-Serine => L-Seryl-tRNA(Ser). ATP + L-Serine + tRNA(Ser) <=> AMP + Diphosphate + L-Seryl-tRNA(Ser) (R03662, EC 6.1.1.11). Catalysed by seryl-tRNA synthetase: CTHT_0028030, CTHT_0007410.
* L-Threonine => L-Threonyl-tRNA(Thr). ATP + L-Threonine + tRNA(Thr) <=> AMP + Diphosphate + L-Threonyl-tRNA(Thr) (R03663, EC 6.1.1.3). Catalysed by threonyl-tRNA synthetase: CTHT_0048800, CTHT_0060580.
* L-Tryptophan => L-Tryptophanyl-tRNA(Trp). ATP + L-Tryptophan + tRNA(Trp) <=> AMP + Diphosphate + L-Tryptophanyl-tRNA(Trp) (R03664, EC 6.1.1.2). Catalysed by tryptophanyl-tRNA synthetase: CTHT_0022500, CTHT_0061760.
* L-Valine => L-Valyl-tRNA(Val). ATP + L-Valine + tRNA(Val) <=> AMP + Diphosphate + L-Valyl-tRNA(Val) (R03665, EC 6.1.1.9). Catalysed by valyl-tRNA synthetase: CTHT_0011860.
* L-Aspartate => L-Aspartyl-tRNA(Asp). tRNA(Asp) + L-Aspartate + ATP <=> L-Aspartyl-tRNA(Asp) + Diphosphate + AMP (R05577, EC 6.1.1.12). Catalysed by aspartyl-tRNA synthetase: CTHT_0060810; aspartyl-tRNA synthetase: CTHT_0014660.
* L-Glutamate => L-Glutamyl-tRNA(Glu). tRNA(Glu) + L-Glutamate + ATP <=> L-Glutamyl-tRNA(Glu) + Diphosphate + AMP (R05578, EC 6.1.1.17). Catalysed by glutamyl-tRNA synthetase: CTHT_0026980, CTHT_0024950.
* L-Serine => L-Seryl-tRNA(Sec). ATP + L-Serine + tRNA(Sec) <=> AMP + Diphosphate + L-Seryl-tRNA(Sec) (R08218, EC 6.1.1.11). Catalysed by seryl-tRNA synthetase: CTHT_0028030, CTHT_0007410.

## Other genes on the map
* CTHT_m000210: tRNA-Ala [K14218]
* CTHT_m000050: tRNA-Arg [K14219]
* CTHT_m000340: tRNA-Arg [K14219]
* CTHT_m000520: tRNA-Asn [K14220]
* CTHT_m000030: tRNA-Asp [K14221]
* CTHT_m000420: tRNA-Cys [K14222]
* CTHT_m000240: tRNA-Gln [K14223]
* CTHT_m000170: tRNA-Glu [K14224]
* CTHT_m000020: tRNA-Gly [K14225]
* CTHT_m000250: tRNA-His [K14226]
* CTHT_m000090: tRNA-Ile [K14227]
* CTHT_m000200: tRNA-Leu [K14228]
* CTHT_m000230: tRNA-Leu [K14228]
* CTHT_m000010: tRNA-Lys [K14229]
* CTHT_m000180: tRNA-Met [K14230]
* CTHT_m000190: tRNA-Met [K14230]
* CTHT_m000260: tRNA-Met [K14230]
* CTHT_m000220: tRNA-Phe [K14231]
* CTHT_m000120: tRNA-Pro [K14232]
* CTHT_m000100: tRNA-Ser [K14233]
* CTHT_m000110: tRNA-Ser [K14233]
* CTHT_m000040: tRNA-Ser [K14233]
* CTHT_m000160: tRNA-Thr [K14234]
* CTHT_m000510: tRNA-Tyr [K14236]
* CTHT_m000080: tRNA-Val [K14237]
* CTHT_m000060: tRNA-Trp [K14238]
* CTHT_m000350: tRNA-Trp [K14238]

## Compounds on the reference map, across all species
L-Glutamate; Glycine; L-Alanine; L-Lysine; L-Aspartate; L-Arginine; L-Glutamine; L-Serine; L-Methionine; L-Tryptophan; L-Phenylalanine; L-Tyrosine; L-Cysteine; Tetrahydrofolate; L-Leucine; L-Histidine; L-Proline; L-Asparagine; L-Valine; L-Threonine; 10-Formyltetrahydrofolate; L-Isoleucine; L-Alanyl-tRNA; O-Phospho-L-serine; L-Lysyl-tRNA; L-Leucyl-tRNA; L-Arginyl-tRNA(Arg); Glutaminyl-tRNA; Glycyl-tRNA(Gly); L-Methionyl-tRNA; L-Seryl-tRNA(Ser); L-Valyl-tRNA(Val); L-Prolyl-tRNA(Pro); L-Tyrosyl-tRNA(Tyr); L-Aspartyl-tRNA(Asp); L-Glutamyl-tRNA(Glu); L-Histidyl-tRNA(His); L-Threonyl-tRNA(Thr); L-Cysteinyl-tRNA(Cys); L-Isoleucyl-tRNA(Ile); N-Formylmethionyl-tRNA; L-Asparaginyl-tRNA(Asn); L-Phenylalanyl-tRNA(Phe); L-Tryptophanyl-tRNA(Trp); L-Glutamyl-tRNA(Gln); L-Aspartyl-tRNA(Asn); L-Seryl-tRNA(Sec); L-Selenocysteinyl-tRNA(Sec); L-Pyrrolysine; O-Phosphoseryl-tRNA(Sec); O-Phosphoseryl-tRNA(Cys); L-Pyrrolysyl-tRNA(Pyl)

## Related pathways
* Alanine, aspartate and glutamate metabolism; Glycine, serine and threonine metabolism; Cysteine and methionine metabolism; Valine, leucine and isoleucine biosynthesis; Lysine biosynthesis; Arginine and proline metabolism; Histidine metabolism; Tryptophan metabolism; Phenylalanine, tyrosine and tryptophan biosynthesis
